Regulon: evm.TU.supercontig_27.18 targets
Species: Carica papaya
Database: PlantRegMap
Method: promoter scan with the factor's binding motif, no further support

Genes with the motif in their promoter (645):
evm.TU.contig_28828 evm.TU.contig_29185 evm.TU.contig_29389 evm.TU.contig_30355 evm.TU.contig_30904 evm.TU.contig_31433 evm.TU.contig_32761 evm.TU.contig_33663 evm.TU.contig_33709 evm.TU.contig_34168 evm.TU.contig_34278 evm.TU.contig_34485 evm.TU.contig_34502 evm.TU.contig_34582 evm.TU.contig_34680 evm.TU.contig_35349 evm.TU.contig_35494 evm.TU.contig_35704 evm.TU.contig_35900 evm.TU.contig_36119 evm.TU.contig_36555 evm.TU.contig_38244 evm.TU.contig_38275 evm.TU.contig_38515 evm.TU.contig_38700
evm.TU.contig_39174 evm.TU.contig_39307 evm.TU.contig_39806 evm.TU.contig_40050 evm.TU.contig_40355 evm.TU.contig_40702 evm.TU.contig_40737 evm.TU.contig_42382 evm.TU.contig_42760 evm.TU.contig_43067 evm.TU.contig_43223 evm.TU.contig_43525 evm.TU.contig_44118 evm.TU.contig_44255 evm.TU.contig_44628 evm.TU.contig_44662 evm.TU.contig_45132 evm.TU.contig_45788 evm.TU.contig_46791 evm.TU.contig_46822 evm.TU.contig_46915 evm.TU.contig_47529 evm.TU.contig_47543 evm.TU.supercontig_0.202 evm.TU.supercontig_1.147
evm.TU.supercontig_1.336 evm.TU.supercontig_1.369 evm.TU.supercontig_1.370 evm.TU.supercontig_1.371 evm.TU.supercontig_1.382 evm.TU.supercontig_1.406 evm.TU.supercontig_10.201 evm.TU.supercontig_10.24 evm.TU.supercontig_10.240 evm.TU.supercontig_10.267 evm.TU.supercontig_100.15 evm.TU.supercontig_1017.3 evm.TU.supercontig_102.1 evm.TU.supercontig_104.105 evm.TU.supercontig_104.43 evm.TU.supercontig_106.61 evm.TU.supercontig_106.64 evm.TU.supercontig_106.66 evm.TU.supercontig_106.81 evm.TU.supercontig_107.106 evm.TU.supercontig_107.111 evm.TU.supercontig_107.31 evm.TU.supercontig_107.59 evm.TU.supercontig_107.85 evm.TU.supercontig_107.86
evm.TU.supercontig_108.14 evm.TU.supercontig_108.16 evm.TU.supercontig_108.77 evm.TU.supercontig_108.78 evm.TU.supercontig_1086.2 evm.TU.supercontig_109.11 evm.TU.supercontig_11.134 evm.TU.supercontig_11.141 evm.TU.supercontig_110.2 evm.TU.supercontig_1116.2 evm.TU.supercontig_112.7 evm.TU.supercontig_114.15 evm.TU.supercontig_114.43 evm.TU.supercontig_114.45 evm.TU.supercontig_1142.2 evm.TU.supercontig_115.27 evm.TU.supercontig_1152.1 evm.TU.supercontig_117.14 evm.TU.supercontig_117.46 evm.TU.supercontig_117.52 evm.TU.supercontig_117.75 evm.TU.supercontig_117.81 evm.TU.supercontig_117.86 evm.TU.supercontig_117.94 evm.TU.supercontig_1183.3
evm.TU.supercontig_119.23 evm.TU.supercontig_119.25 evm.TU.supercontig_119.88 evm.TU.supercontig_119.89 evm.TU.supercontig_12.197 evm.TU.supercontig_12.219 evm.TU.supercontig_12.234 evm.TU.supercontig_12.248 evm.TU.supercontig_12.249 evm.TU.supercontig_12.251 evm.TU.supercontig_12.253 evm.TU.supercontig_12.273 evm.TU.supercontig_12.287 evm.TU.supercontig_12.296 evm.TU.supercontig_12.30 evm.TU.supercontig_12.36 evm.TU.supercontig_12.62 evm.TU.supercontig_120.29 evm.TU.supercontig_1205.1 evm.TU.supercontig_1205.2 evm.TU.supercontig_121.25 evm.TU.supercontig_1212.1 evm.TU.supercontig_123.41 evm.TU.supercontig_124.49 evm.TU.supercontig_1244.2
evm.TU.supercontig_1247.1 evm.TU.supercontig_1258.2 evm.TU.supercontig_1258.3 evm.TU.supercontig_126.22 evm.TU.supercontig_126.39 evm.TU.supercontig_126.7 evm.TU.supercontig_127.12 evm.TU.supercontig_128.16 evm.TU.supercontig_1288.3 evm.TU.supercontig_129.10 evm.TU.supercontig_129.24 evm.TU.supercontig_13.116 evm.TU.supercontig_13.125 evm.TU.supercontig_13.142 evm.TU.supercontig_13.174 evm.TU.supercontig_13.236 evm.TU.supercontig_13.239 evm.TU.supercontig_13.247 evm.TU.supercontig_13.296 evm.TU.supercontig_13.61 evm.TU.supercontig_13.86 evm.TU.supercontig_130.17 evm.TU.supercontig_130.73 evm.TU.supercontig_131.66 evm.TU.supercontig_132.29
evm.TU.supercontig_133.4 evm.TU.supercontig_135.43 evm.TU.supercontig_136.32 evm.TU.supercontig_136.77 evm.TU.supercontig_138.43 evm.TU.supercontig_139.33 evm.TU.supercontig_139.76 evm.TU.supercontig_14.181 evm.TU.supercontig_14.203 evm.TU.supercontig_14.218 evm.TU.supercontig_14.4 evm.TU.supercontig_1455.1 evm.TU.supercontig_1458.2 evm.TU.supercontig_146.22 evm.TU.supercontig_146.69 evm.TU.supercontig_146.73 evm.TU.supercontig_1467.2 evm.TU.supercontig_148.30 evm.TU.supercontig_150.13 evm.TU.supercontig_150.3 evm.TU.supercontig_151.38 evm.TU.supercontig_1512.1 evm.TU.supercontig_152.34 evm.TU.supercontig_152.36 evm.TU.supercontig_152.4
evm.TU.supercontig_152.6 evm.TU.supercontig_152.60 evm.TU.supercontig_152.68 evm.TU.supercontig_155.26 evm.TU.supercontig_156.17 evm.TU.supercontig_1565.1 evm.TU.supercontig_157.44 evm.TU.supercontig_157.53 evm.TU.supercontig_157.66 evm.TU.supercontig_157.8 evm.TU.supercontig_16.126 evm.TU.supercontig_16.188 evm.TU.supercontig_16.197 evm.TU.supercontig_16.199 evm.TU.supercontig_16.66 evm.TU.supercontig_160.17 evm.TU.supercontig_161.42 evm.TU.supercontig_162.12 evm.TU.supercontig_162.25 evm.TU.supercontig_162.37 evm.TU.supercontig_163.2 evm.TU.supercontig_163.8 evm.TU.supercontig_165.14 evm.TU.supercontig_165.31 evm.TU.supercontig_165.4
evm.TU.supercontig_165.40 evm.TU.supercontig_166.16 evm.TU.supercontig_169.22 evm.TU.supercontig_17.192 evm.TU.supercontig_17.196 evm.TU.supercontig_17.205 evm.TU.supercontig_17.37 evm.TU.supercontig_170.27 evm.TU.supercontig_170.44 evm.TU.supercontig_171.31 evm.TU.supercontig_173.20 evm.TU.supercontig_173.40 evm.TU.supercontig_174.7 evm.TU.supercontig_1758.1 evm.TU.supercontig_176.19 evm.TU.supercontig_177.3 evm.TU.supercontig_178.38 evm.TU.supercontig_179.21 evm.TU.supercontig_179.39 evm.TU.supercontig_18.118 evm.TU.supercontig_18.140 evm.TU.supercontig_18.144 evm.TU.supercontig_18.90 evm.TU.supercontig_183.9 evm.TU.supercontig_184.10
evm.TU.supercontig_187.15 evm.TU.supercontig_19.117 evm.TU.supercontig_19.152 evm.TU.supercontig_19.162 evm.TU.supercontig_19.189 evm.TU.supercontig_19.240 evm.TU.supercontig_19.266 evm.TU.supercontig_19.272 evm.TU.supercontig_19.42 evm.TU.supercontig_19.95 evm.TU.supercontig_19.96 evm.TU.supercontig_190.24 evm.TU.supercontig_192.5 evm.TU.supercontig_195.12 evm.TU.supercontig_195.30 evm.TU.supercontig_196.10 evm.TU.supercontig_1973.1 evm.TU.supercontig_198.33 evm.TU.supercontig_199.21 evm.TU.supercontig_2.122 evm.TU.supercontig_2.123 evm.TU.supercontig_2.134 evm.TU.supercontig_2.247 evm.TU.supercontig_2.297 evm.TU.supercontig_2.305
evm.TU.supercontig_2.335 evm.TU.supercontig_2.399 evm.TU.supercontig_2.432 evm.TU.supercontig_2.91 evm.TU.supercontig_2.95 evm.TU.supercontig_20.185 evm.TU.supercontig_20.228 evm.TU.supercontig_20.234 evm.TU.supercontig_20.24 evm.TU.supercontig_200.16 evm.TU.supercontig_200.2 evm.TU.supercontig_203.9 evm.TU.supercontig_2033.1 evm.TU.supercontig_2055.2 evm.TU.supercontig_206.5 evm.TU.supercontig_2097.1 evm.TU.supercontig_21.129 evm.TU.supercontig_21.162 evm.TU.supercontig_21.194 evm.TU.supercontig_21.195 evm.TU.supercontig_211.36 evm.TU.supercontig_2112.1 evm.TU.supercontig_215.12 evm.TU.supercontig_216.14 evm.TU.supercontig_216.6
evm.TU.supercontig_218.1 evm.TU.supercontig_22.24 evm.TU.supercontig_222.1 evm.TU.supercontig_222.11 evm.TU.supercontig_2228.1 evm.TU.supercontig_224.1 evm.TU.supercontig_2259.1 evm.TU.supercontig_23.10 evm.TU.supercontig_23.164 evm.TU.supercontig_23.52 evm.TU.supercontig_23.66 evm.TU.supercontig_234.2 evm.TU.supercontig_235.9 evm.TU.supercontig_24.61 evm.TU.supercontig_24.93 evm.TU.supercontig_243.2 evm.TU.supercontig_25.14 evm.TU.supercontig_25.172 evm.TU.supercontig_25.209 evm.TU.supercontig_250.6 evm.TU.supercontig_2587.1 evm.TU.supercontig_26.105 evm.TU.supercontig_26.150 evm.TU.supercontig_26.200 evm.TU.supercontig_26.266
evm.TU.supercontig_26.301 evm.TU.supercontig_26.43 evm.TU.supercontig_26.58 evm.TU.supercontig_260.7 evm.TU.supercontig_264.9 evm.TU.supercontig_2692.2 evm.TU.supercontig_27.112 evm.TU.supercontig_27.150 evm.TU.supercontig_27.16 evm.TU.supercontig_27.18 evm.TU.supercontig_2701.2 evm.TU.supercontig_2747.1 evm.TU.supercontig_276.6 evm.TU.supercontig_277.1 evm.TU.supercontig_277.11 evm.TU.supercontig_28.163 evm.TU.supercontig_28.31 evm.TU.supercontig_2858.1 evm.TU.supercontig_29.130 evm.TU.supercontig_29.133 evm.TU.supercontig_29.136 evm.TU.supercontig_29.60 evm.TU.supercontig_3.13 evm.TU.supercontig_3.133 evm.TU.supercontig_3.134
evm.TU.supercontig_3.135 evm.TU.supercontig_3.143 evm.TU.supercontig_3.144 evm.TU.supercontig_3.152 evm.TU.supercontig_3.153 evm.TU.supercontig_3.172 evm.TU.supercontig_3.181 evm.TU.supercontig_3.197 evm.TU.supercontig_3.198 evm.TU.supercontig_3.203 evm.TU.supercontig_3.206 evm.TU.supercontig_3.242 evm.TU.supercontig_3.243 evm.TU.supercontig_3.269 evm.TU.supercontig_3.301 evm.TU.supercontig_3.324 evm.TU.supercontig_3.334 evm.TU.supercontig_3.394 evm.TU.supercontig_3.395 evm.TU.supercontig_3.493 evm.TU.supercontig_3.58 evm.TU.supercontig_3.71 evm.TU.supercontig_3.97 evm.TU.supercontig_30.141 evm.TU.supercontig_30.33
evm.TU.supercontig_30.51 evm.TU.supercontig_30.94 evm.TU.supercontig_3081.1 evm.TU.supercontig_309.8 evm.TU.supercontig_31.8 evm.TU.supercontig_31.94 evm.TU.supercontig_315.1 evm.TU.supercontig_318.8 evm.TU.supercontig_32.139 evm.TU.supercontig_32.3 evm.TU.supercontig_32.59 evm.TU.supercontig_3201.1 evm.TU.supercontig_328.1 evm.TU.supercontig_33.16 evm.TU.supercontig_33.18 evm.TU.supercontig_33.43 evm.TU.supercontig_33.55 evm.TU.supercontig_33.94 evm.TU.supercontig_332.3 evm.TU.supercontig_333.5 evm.TU.supercontig_333.6 evm.TU.supercontig_333.7 evm.TU.supercontig_34.125 evm.TU.supercontig_34.56 evm.TU.supercontig_343.2
evm.TU.supercontig_347.3 evm.TU.supercontig_349.4 evm.TU.supercontig_35.15 evm.TU.supercontig_35.34 evm.TU.supercontig_35.77 evm.TU.supercontig_36.142 evm.TU.supercontig_36.147 evm.TU.supercontig_36.179 evm.TU.supercontig_36.18 evm.TU.supercontig_36.207 evm.TU.supercontig_36.43 evm.TU.supercontig_36.8 evm.TU.supercontig_369.3 evm.TU.supercontig_37.113 evm.TU.supercontig_37.164 evm.TU.supercontig_37.171 evm.TU.supercontig_37.192 evm.TU.supercontig_37.195 evm.TU.supercontig_37.60 evm.TU.supercontig_37.70 evm.TU.supercontig_37.99 evm.TU.supercontig_378.1 evm.TU.supercontig_3863.1 evm.TU.supercontig_3887.1 evm.TU.supercontig_39.121
evm.TU.supercontig_39.29 evm.TU.supercontig_39.38 evm.TU.supercontig_4.116 evm.TU.supercontig_4.126 evm.TU.supercontig_4.149 evm.TU.supercontig_4.150 evm.TU.supercontig_4.223 evm.TU.supercontig_40.20 evm.TU.supercontig_40.27 evm.TU.supercontig_40.83 evm.TU.supercontig_4022.1 evm.TU.supercontig_4056.1 evm.TU.supercontig_41.13 evm.TU.supercontig_41.14 evm.TU.supercontig_41.65 evm.TU.supercontig_41.83 evm.TU.supercontig_42.105 evm.TU.supercontig_42.30 evm.TU.supercontig_43.1 evm.TU.supercontig_43.101 evm.TU.supercontig_43.109 evm.TU.supercontig_43.120 evm.TU.supercontig_43.138 evm.TU.supercontig_43.51 evm.TU.supercontig_44.120
evm.TU.supercontig_44.126 evm.TU.supercontig_44.78 evm.TU.supercontig_44.9 evm.TU.supercontig_45.60 evm.TU.supercontig_453.3 evm.TU.supercontig_46.117 evm.TU.supercontig_46.164 evm.TU.supercontig_46.62 evm.TU.supercontig_46.90 evm.TU.supercontig_46.95 evm.TU.supercontig_462.3 evm.TU.supercontig_47.21 evm.TU.supercontig_47.37 evm.TU.supercontig_47.56 evm.TU.supercontig_47.62 evm.TU.supercontig_48.140 evm.TU.supercontig_48.210 evm.TU.supercontig_48.227 evm.TU.supercontig_48.4 evm.TU.supercontig_488.2 evm.TU.supercontig_49.66 evm.TU.supercontig_49.94 evm.TU.supercontig_5.107 evm.TU.supercontig_5.108 evm.TU.supercontig_5.120
evm.TU.supercontig_5.123 evm.TU.supercontig_5.126 evm.TU.supercontig_5.135 evm.TU.supercontig_5.183 evm.TU.supercontig_5.195 evm.TU.supercontig_5.197 evm.TU.supercontig_5.217 evm.TU.supercontig_5.218 evm.TU.supercontig_5.233 evm.TU.supercontig_5.290 evm.TU.supercontig_5.298 evm.TU.supercontig_5.313 evm.TU.supercontig_5.314 evm.TU.supercontig_5.90 evm.TU.supercontig_5.94 evm.TU.supercontig_50.169 evm.TU.supercontig_50.20 evm.TU.supercontig_50.21 evm.TU.supercontig_50.28 evm.TU.supercontig_51.140 evm.TU.supercontig_52.101 evm.TU.supercontig_52.140 evm.TU.supercontig_52.159 evm.TU.supercontig_52.34 evm.TU.supercontig_52.57
evm.TU.supercontig_53.164 evm.TU.supercontig_53.2 evm.TU.supercontig_53.27 evm.TU.supercontig_53.40 evm.TU.supercontig_53.48 evm.TU.supercontig_53.59 evm.TU.supercontig_53.82 evm.TU.supercontig_53.97 evm.TU.supercontig_53.99 evm.TU.supercontig_55.103 evm.TU.supercontig_55.111 evm.TU.supercontig_55.134 evm.TU.supercontig_55.149 evm.TU.supercontig_55.170 evm.TU.supercontig_55.178 evm.TU.supercontig_55.42 evm.TU.supercontig_55.43 evm.TU.supercontig_55.66 evm.TU.supercontig_55.96 evm.TU.supercontig_56.31 evm.TU.supercontig_56.94 evm.TU.supercontig_57.12 evm.TU.supercontig_57.14 evm.TU.supercontig_57.49 evm.TU.supercontig_58.10
evm.TU.supercontig_58.64 evm.TU.supercontig_58.67 evm.TU.supercontig_58.79 evm.TU.supercontig_58.9 evm.TU.supercontig_58.98 evm.TU.supercontig_59.18 evm.TU.supercontig_59.64 evm.TU.supercontig_6.1 evm.TU.supercontig_6.11 evm.TU.supercontig_6.110 evm.TU.supercontig_6.169 evm.TU.supercontig_6.178 evm.TU.supercontig_6.200 evm.TU.supercontig_6.227 evm.TU.supercontig_6.267 evm.TU.supercontig_6.269 evm.TU.supercontig_6.270 evm.TU.supercontig_6.398 evm.TU.supercontig_6.408 evm.TU.supercontig_6.53 evm.TU.supercontig_6.57 evm.TU.supercontig_6.8 evm.TU.supercontig_6.90 evm.TU.supercontig_6.95 evm.TU.supercontig_60.4
evm.TU.supercontig_60.76 evm.TU.supercontig_604.3 evm.TU.supercontig_62.132 evm.TU.supercontig_62.142 evm.TU.supercontig_62.156 evm.TU.supercontig_62.45 evm.TU.supercontig_62.5 evm.TU.supercontig_62.66 evm.TU.supercontig_63.29 evm.TU.supercontig_634.4 evm.TU.supercontig_64.104 evm.TU.supercontig_64.113 evm.TU.supercontig_648.1 evm.TU.supercontig_65.107 evm.TU.supercontig_65.76 evm.TU.supercontig_65.96 evm.TU.supercontig_66.106 evm.TU.supercontig_66.71 evm.TU.supercontig_66.97 evm.TU.supercontig_67.21 evm.TU.supercontig_685.2 evm.TU.supercontig_69.21 evm.TU.supercontig_7.265 evm.TU.supercontig_7.30 evm.TU.supercontig_7.47
evm.TU.supercontig_70.123 evm.TU.supercontig_70.57 evm.TU.supercontig_70.69 evm.TU.supercontig_71.14 evm.TU.supercontig_71.51 evm.TU.supercontig_71.62 evm.TU.supercontig_72.47 evm.TU.supercontig_73.42 evm.TU.supercontig_74.77 evm.TU.supercontig_75.23 evm.TU.supercontig_76.42 evm.TU.supercontig_76.57 evm.TU.supercontig_76.8 evm.TU.supercontig_77.67 evm.TU.supercontig_77.92 evm.TU.supercontig_777.2 evm.TU.supercontig_8.111 evm.TU.supercontig_8.135 evm.TU.supercontig_8.17 evm.TU.supercontig_8.204 evm.TU.supercontig_8.208 evm.TU.supercontig_8.221 evm.TU.supercontig_8.247 evm.TU.supercontig_8.248 evm.TU.supercontig_8.45
evm.TU.supercontig_8.73 evm.TU.supercontig_8.77 evm.TU.supercontig_8.85 evm.TU.supercontig_80.121 evm.TU.supercontig_80.48 evm.TU.supercontig_80.55 evm.TU.supercontig_80.56 evm.TU.supercontig_80.59 evm.TU.supercontig_81.145 evm.TU.supercontig_81.96 evm.TU.supercontig_813.1 evm.TU.supercontig_82.76 evm.TU.supercontig_83.103 evm.TU.supercontig_83.44 evm.TU.supercontig_83.8 evm.TU.supercontig_84.105 evm.TU.supercontig_84.28 evm.TU.supercontig_84.37 evm.TU.supercontig_84.47 evm.TU.supercontig_84.58 evm.TU.supercontig_85.44 evm.TU.supercontig_85.50 evm.TU.supercontig_85.73 evm.TU.supercontig_86.10 evm.TU.supercontig_86.4
evm.TU.supercontig_86.40 evm.TU.supercontig_86.41 evm.TU.supercontig_87.94 evm.TU.supercontig_877.1 evm.TU.supercontig_88.13 evm.TU.supercontig_9.104 evm.TU.supercontig_9.124 evm.TU.supercontig_9.133 evm.TU.supercontig_9.134 evm.TU.supercontig_9.135 evm.TU.supercontig_9.15 evm.TU.supercontig_9.186 evm.TU.supercontig_9.214 evm.TU.supercontig_9.230 evm.TU.supercontig_9.31 evm.TU.supercontig_9.360 evm.TU.supercontig_9.97 evm.TU.supercontig_90.63 evm.TU.supercontig_91.38 evm.TU.supercontig_91.79 evm.TU.supercontig_92.97 evm.TU.supercontig_928.1 evm.TU.supercontig_93.6 evm.TU.supercontig_95.14 evm.TU.supercontig_95.78
evm.TU.supercontig_96.63 evm.TU.supercontig_97.105 evm.TU.supercontig_98.72 evm.TU.supercontig_99.3 evm.TU.supercontig_99.35 gevm.TU.contig_26396.1 gevm.TU.contig_26396.2 gevm.TU.contig_27553.1 gevm.TU.contig_27553.2 gevm.TU.contig_28125.3 gevm.TU.contig_28291.2 gevm.TU.contig_30173.1 gevm.TU.contig_30677.1 gevm.TU.contig_30912.1 gevm.TU.contig_32743.1 gevm.TU.contig_33004.2 gevm.TU.contig_34456.2 gevm.TU.contig_34792.2 gevm.TU.contig_41894.1 gevm.TU.contig_42550.1
